TCA cycle in Enterobacter cloacae sub cloacae ATCC 13047

Genome GCF_000025565.1 (Gammaproteobacteria); 14 of 16 orthologous groups present.

- GltA, Citrate synthase (COG0372; EC 2.3.3.16): ECL_RS14785 (WP_013097545.1, 427 aa)
- AcnA, Aconitase A (COG1048; EC 4.2.1.3): ECL_RS08590 (WP_013096371.1, 891 aa)
- AcnB, Aconitase B (COG1049; EC 4.2.1.3): ECL_RS04430 (WP_013095602.1, 865 aa)
- Icd, Isocitrate dehydrogenase (COG0538; EC 1.1.1.42): ECL_RS12255 (WP_013097077.1, 416 aa)
- LeuB, Isocitrate dehydrogenase (COG0473; EC 1.1.1.42): ECL_RS04205 (WP_013095561.1, 363 aa)
- SucD, Succinyl-CoA synthetase, alpha subunit (COG0074; EC 6.2.1.5): ECL_RS14745 (WP_008501094.1, 289 aa), ECL_RS19970 (WP_013098407.1, 513 aa)
- SucC, Succinyl-CoA synthetase, beta subunit (COG0045; EC 6.2.1.5): ECL_RS14750 (WP_006809579.1, 388 aa)
- SdhA, Succinate dehydrogenase, flavoprotein subunit (COG1053; EC 1.3.5.1): ECL_RS02665 (WP_013095275.1, 596 aa), ECL_RS14770 (WP_013097543.1, 588 aa), ECL_RS16060 (WP_013097757.1, 926 aa)
- SdhB/FrdB, Succinate dehydrogenase, Fe-S protein subunit (COG0479; EC 1.3.5.1): ECL_RS02660 (WP_013095274.1, 244 aa), ECL_RS14765 (WP_008501090.1, 238 aa)
- TtdA, Fumarate hydratase class I, N-terminal domain (COG1951; EC 4.2.1.2): ECL_RS11160 (WP_013096879.1, 548 aa), ECL_RS16070 (WP_013097759.1, 549 aa)
- FumA, Fumarate hydratase class I, C-terminal domain (COG1838; EC 4.2.1.2): ECL_RS11160 (WP_013096879.1, 548 aa), ECL_RS16070 (WP_013097759.1, 549 aa)
- FumC, Fumarase hydratase, class II (COG0114; EC 4.2.1.2): ECL_RS11155 (WP_013096878.1, 464 aa)
- Mdh, Malate dehydrogenase (COG0039; EC 1.1.1.37): ECL_RS23025 (WP_013098971.1, 312 aa)
- AllD, Malate dehydrogenase (COG2055; EC 1.1.1.37): ECL_RS00925 (WP_013094954.1, 332 aa)
Not found in this genome: IcdM (COG2838), SucA (COG0567)
